Pathway: Alanine, aspartate and glutamate metabolism - Bos mutus (wild yak)
KEGG pathway bom00250
Organism: Bos mutus (wild yak) (Eukaryotes > Animals > Mammals > Artiodactyla)
The steps and any description are KEGG's general ones. This genome's genes are matched to them by orthology.
Class: Metabolism > Amino acid metabolism

GABA (gamma-Aminobutyrate) shunt (module M00027, complete in this genome)
Step 1: L-Glutamate => 4-Aminobutanoate. L-Glutamate <=> 4-Aminobutanoate + CO2 (R00261, EC 4.1.1.15). Catalysed by glutamate decarboxylase: GAD1 (102270811), 102287268, GAD2 (102276047).
Step 2: 4-Aminobutanoate <=> Succinate semialdehyde. 4-Aminobutanoate + 2-Oxoglutarate <=> Succinate semialdehyde + L-Glutamate (R01648, EC 2.6.1.19). Catalysed by 4-aminobutyrate aminotransferase / (S)-3-amino-2-methylpropionate transaminase: ABAT (102287934).
Step 3: Succinate semialdehyde => Succinate. Succinate semialdehyde + NAD+ + H2O <=> Succinate + NADH + H+ (R00713, EC 1.2.1.24). Catalysed by succinate-semialdehyde dehydrogenase: ALDH5A1 (106701204).

Further reactions
L-Glutamate <=> Ammonia + 2-Oxoglutarate. L-Glutamate + NAD+ + H2O <=> 2-Oxoglutarate + Ammonia + NADH + H+ (R00243, EC 1.4.1.3). Catalysed by glutamate dehydrogenase (NAD(P)+): GLUD1 (102270751).
L-Glutamate <=> Ammonia + 2-Oxoglutarate. L-Glutamate + NADP+ + H2O <=> 2-Oxoglutarate + Ammonia + NADPH + H+ (R00248, EC 1.4.1.3). Catalysed by glutamate dehydrogenase (NAD(P)+): GLUD1.
L-Glutamate => L-Glutamine. ATP + L-Glutamate + Ammonia <=> ADP + Orthophosphate + L-Glutamine (R00253, EC 6.3.1.2). Catalysed by glutamine synthetase: GLUL (102268791).
L-Glutamine => Ammonia + L-Glutamate. L-Glutamine + H2O <=> L-Glutamate + Ammonia (R00256, EC 3.5.1.2, 6.3.5.5). Catalysed by glutaminase: GLS (102283226), GLS2 (102279390); carbamoyl-phosphate synthase / aspartate carbamoyltransferase / dihydroorotase: CAD (102271526).
Ammonia => Carbamoyl phosphate. 2 ATP + Ammonia + CO2 + H2O <=> 2 ADP + Orthophosphate + Carbamoyl phosphate (R00149, EC 6.3.4.16). Catalysed by carbamoyl-phosphate synthase (ammonia): CPS1 (102267831).
L-Glutamine => Carbamoyl phosphate. 2 ATP + L-Glutamine + HCO3- + H2O <=> 2 ADP + Orthophosphate + L-Glutamate + Carbamoyl phosphate (R00575, EC 6.3.5.5). Catalysed by carbamoyl-phosphate synthase / aspartate carbamoyltransferase / dihydroorotase: CAD.
2-Oxoglutaramate => 2-Oxoglutarate. 2-Oxoglutaramate + H2O <=> 2-Oxoglutarate + Ammonia (R00269, EC 3.5.1.3). Catalysed by omega-amidase: NIT2 (102281677).
L-Glutamine => D-Glucosamine 6-phosphate. L-Glutamine + D-Fructose 6-phosphate <=> L-Glutamate + D-Glucosamine 6-phosphate (R00768, EC 2.6.1.16). Catalysed by glutamine---fructose-6-phosphate transaminase (isomerizing): GFPT1 (102282257), GFPT2 (102266679).
L-Glutamine => 5-Phosphoribosylamine. 5-Phosphoribosylamine + Diphosphate + L-Glutamate <=> L-Glutamine + 5-Phospho-alpha-D-ribose 1-diphosphate + H2O (R01072, EC 2.4.2.14). Catalysed by amidophosphoribosyltransferase: PPAT (102281820).
(S)-1-Pyrroline-5-carboxylate <=> L-Glutamate. (S)-1-Pyrroline-5-carboxylate + NAD+ + 2 H2O <=> L-Glutamate + NADH + H+ (R00707, EC 1.2.1.88). Catalysed by 1-pyrroline-5-carboxylate dehydrogenase: ALDH4A1 (102266427).
(S)-1-Pyrroline-5-carboxylate <=> L-Glutamate. (S)-1-Pyrroline-5-carboxylate + NADP+ + 2 H2O <=> L-Glutamate + NADPH + H+ (R00708, EC 1.2.1.88). Catalysed by 1-pyrroline-5-carboxylate dehydrogenase: ALDH4A1.
Citrate => beta-Citryl-L-glutamate. ATP + Citrate + L-Glutamate <=> ADP + Orthophosphate + beta-Citryl-L-glutamate (R10677, EC 6.3.1.17). Catalysed by beta-citrylglutamate/N-acetylaspartylglutamate synthase: RIMKLB (102269649).
L-Alanine <=> Pyruvate. L-Alanine + 2-Oxoglutarate <=> Pyruvate + L-Glutamate (R00258, EC 2.6.1.2). Catalysed by alanine transaminase: GPT2 (102274288), GPT (102279462), GPT (102277255).
L-Alanine => Pyruvate. L-Alanine + Glyoxylate <=> Pyruvate + Glycine (R00369, EC 2.6.1.44). Catalysed by alanine-glyoxylate transaminase / (R)-3-amino-2-methylpropionate-pyruvate transaminase: AGXT2 (102269782); alanine-glyoxylate transaminase / serine-glyoxylate transaminase / serine-pyruvate transaminase: AGXT (102268165).
2-Oxosuccinamate => Oxaloacetate. 2-Oxosuccinamate + H2O <=> Oxaloacetate + Ammonia (R00348, EC 3.5.1.3). Catalysed by omega-amidase: NIT2.
L-Aspartate <=> Oxaloacetate. L-Aspartate + 2-Oxoglutarate <=> Oxaloacetate + L-Glutamate (R00355, EC 2.6.1.1). Catalysed by aspartate aminotransferase, cytoplasmic: GOT1 (102284586), GOT1L1 (102278649); aspartate aminotransferase, mitochondrial: GOT2 (102268550).
L-Aspartate => Oxaloacetate. L-Aspartate + H2O + Oxygen <=> Oxaloacetate + Ammonia + Hydrogen peroxide (R00357, EC 1.4.3.2). Catalysed by L-amino-acid oxidase: 102281829, IL4I1 (102265076).
D-Aspartate => Oxaloacetate. D-Aspartate + H2O + Oxygen <=> Oxaloacetate + Ammonia + Hydrogen peroxide (R00359, EC 1.4.3.1). Catalysed by D-aspartate oxidase: DDO (102287963).
L-Asparagine => L-Aspartate. L-Asparagine + H2O <=> L-Aspartate + Ammonia (R00485, EC 3.5.1.1). Catalysed by L-asparaginase / beta-aspartyl-peptidase: ASRGL1 (102278115).
L-Aspartate => N-Acetyl-L-aspartate. Acetyl-CoA + L-Aspartate <=> CoA + N-Acetyl-L-aspartate (R00487, EC 2.3.1.17). Catalysed by aspartate N-acetyltransferase: ASPNAT (102287615).
N-Acetyl-L-aspartate => L-Aspartate. N-Acetyl-L-aspartate + H2O <=> Acetate + L-Aspartate (R00488, EC 3.5.1.15). Catalysed by aspartoacylase: ASPA (102280618).
L-Aspartate <=> L-Asparagine. ATP + L-Aspartate + L-Glutamine + H2O <=> AMP + Diphosphate + L-Asparagine + L-Glutamate (R00578, EC 6.3.5.4). Catalysed by asparagine synthase (glutamine-hydrolysing): ASNS (102286735).
L-Aspartate => N6-(1,2-Dicarboxyethyl)-AMP. GTP + IMP + L-Aspartate <=> GDP + Orthophosphate + N6-(1,2-Dicarboxyethyl)-AMP (R01135, EC 6.3.4.4). Catalysed by adenylosuccinate synthase: ADSS2 (102269343), ADSS1 (102282644).
N6-(1,2-Dicarboxyethyl)-AMP => Fumarate. N6-(1,2-Dicarboxyethyl)-AMP <=> Fumarate + AMP (R01083, EC 4.3.2.2). Catalysed by adenylosuccinate lyase: ADSL (102269000).
L-Aspartate => N-Carbamoyl-L-aspartate. Carbamoyl phosphate + L-Aspartate <=> Orthophosphate + N-Carbamoyl-L-aspartate (R01397, EC 2.1.3.2). Catalysed by carbamoyl-phosphate synthase / aspartate carbamoyltransferase / dihydroorotase: CAD.
L-Aspartate => N-(L-Arginino)succinate. ATP + L-Citrulline + L-Aspartate <=> AMP + Diphosphate + N-(L-Arginino)succinate (R01954, EC 6.3.4.5). Catalysed by argininosuccinate synthase: ASS1 (102269231).
N-(L-Arginino)succinate => Fumarate. N-(L-Arginino)succinate <=> Fumarate + L-Arginine (R01086, EC 4.3.2.1). Catalysed by argininosuccinate lyase: ASL (102277083).
N-Acetyl-L-aspartate => N-Acetylaspartylglutamate. ATP + N-Acetyl-L-aspartate + L-Glutamate <=> ADP + Orthophosphate + N-Acetylaspartylglutamate (R10678, EC 6.3.2.41, 6.3.2.42). Catalysed by beta-citrylglutamate/N-acetylaspartylglutamate synthase: RIMKLB; N-acetylaspartylglutamate/N-acetylaspartylglutamylglutamate synthase: RIMKLA (102285876).
N-Acetylaspartylglutamate => N-Acetyl-L-aspartate. N-Acetylaspartylglutamate + H2O <=> N-Acetyl-L-aspartate + L-Glutamate (R10687, EC 3.4.17.21). Catalysed by glutamate carboxypeptidase II (folate hydrolase 1): 106700854, FOLH1 (102272952).
N-Acetylaspartylglutamate => N-Acetylaspartylglutamylglutamate. ATP + N-Acetylaspartylglutamate + L-Glutamate <=> ADP + Orthophosphate + N-Acetylaspartylglutamylglutamate (R10693, EC 6.3.2.42). Catalysed by N-acetylaspartylglutamate/N-acetylaspartylglutamylglutamate synthase: RIMKLA.
N-Acetylaspartylglutamylglutamate => N-Acetylaspartylglutamate. N-Acetylaspartylglutamylglutamate + H2O <=> N-Acetylaspartylglutamate + L-Glutamate (R10688, EC 3.4.17.21). Catalysed by glutamate carboxypeptidase II (folate hydrolase 1): 106700854, FOLH1.

Compounds on the reference map, across all species
Ammonia; Pyruvate; L-Glutamate; 2-Oxoglutarate; Oxaloacetate; L-Alanine; Succinate; L-Aspartate; L-Glutamine; Fumarate; L-Asparagine; Citrate; Carbamoyl phosphate; Succinate semialdehyde; 4-Aminobutanoate; D-Glucosamine 6-phosphate; D-Aspartate; N-Carbamoyl-L-aspartate; 2-Oxoglutaramate; N-Acetyl-L-aspartate; 2-Oxosuccinamate; 5-Phosphoribosylamine; N-(L-Arginino)succinate; N6-(1,2-Dicarboxyethyl)-AMP; (S)-1-Pyrroline-5-carboxylate; N-Acetylaspartylglutamate; beta-Citryl-L-glutamate; N-Acetylaspartylglutamylglutamate

Modules complete in this genome
GABA (gamma-Aminobutyrate) shunt (M00027)

Related pathways
Glycolysis / Gluconeogenesis; Citrate cycle (TCA cycle); Arginine biosynthesis; Purine metabolism; Pyrimidine metabolism; Glycine, serine and threonine metabolism; Arginine and proline metabolism; Histidine metabolism; beta-Alanine metabolism; D-Amino acid metabolism; Glutathione metabolism; Amino sugar and nucleotide sugar metabolism; Pyruvate metabolism; Glyoxylate and dicarboxylate metabolism; Butanoate metabolism; Nicotinate and nicotinamide metabolism; Pantothenate and CoA biosynthesis; Porphyrin metabolism; Nitrogen metabolism
